Thiamine metabolism - Talaromyces rugulosus
KEGG pathway trg00730
Organism: Talaromyces rugulosus (Eukaryotes > Fungi > Ascomycetes > Eurotiomycetes)
Derived from the reference map by orthology, which does not show that the pathway is active here.
Class: Metabolism > Metabolism of cofactors and vitamins

Thiamine biosynthesis, pyridoxal-5P => TMP/thiamine/TPP (module M00898, partly present)
1. Glycine + NAD+ => ADP-5-ethyl-4-methylthiazole-2-carboxylate. NAD+ + Glycine + [Protein]-L-cysteine <=> ADP-5-ethyl-4-methylthiazole-2-carboxylate + Nicotinamide + [Protein]-dehydroalanine + 3 H2O (R10685, EC 2.4.2.60). Catalysed by cysteine-dependent adenosine diphosphate thiazole synthase: TRUGW13939_06486.
2. ADP-5-ethyl-4-methylthiazole-2-carboxylate => 2-(2-Carboxy-4-methylthiazol-5-yl)ethyl phosphate. Reaction R10711. No gene is listed for this step.
3. New starting compound: Pyridoxal phosphate => 4-Amino-2-methyl-5-(phosphooxymethyl)pyrimidine. Pyridoxal phosphate + L-Histidine <=> 4-Amino-2-methyl-5-(phosphooxymethyl)pyrimidine (R10686). Catalysed by pyrimidine precursor biosynthesis enzyme: TRUGW13939_10830.
4. 4-Amino-2-methyl-5-(phosphooxymethyl)pyrimidine => 4-Amino-5-hydroxymethyl-2-methylpyrimidine diphosphate. Reaction R04509. No gene is listed for this step.
5. 4-Amino-5-hydroxymethyl-2-methylpyrimidine diphosphate + 2-(2-Carboxy-4-methylthiazol-5-yl)ethyl phosphate => Thiamin monophosphate. 4-Amino-5-hydroxymethyl-2-methylpyrimidine diphosphate + 2-(2-Carboxy-4-methylthiazol-5-yl)ethyl phosphate <=> Thiamin monophosphate + Diphosphate + CO2 (R10712, EC 2.5.1.3). Catalysed by thiamine-phosphate diphosphorylase / hydroxyethylthiazole kinase: TRUGW13939_06291.
6. Thiamin monophosphate => Thiamine. Thiamin monophosphate + H2O <=> Thiamine + Orthophosphate (R02135, EC 3.1.3.1, 3.1.3.2). Catalysed by alkaline phosphatase: TRUGW13939_00627; acid phosphatase: TRUGW13939_00603, TRUGW13939_09322, TRUGW13939_07119; low molecular weight phosphotyrosine protein phosphatase: TRUGW13939_01517.
7. Thiamine => Thiamin diphosphate. ATP + Thiamine <=> AMP + Thiamin diphosphate (R00619, EC 2.7.6.2). Catalysed by thiamine pyrophosphokinase: TRUGW13939_06912.

Further reactions
* 5-(2-Hydroxyethyl)-4-methylthiazole => 4-Methyl-5-(2-phosphooxyethyl)thiazole. ATP + 5-(2-Hydroxyethyl)-4-methylthiazole <=> ADP + 4-Methyl-5-(2-phosphooxyethyl)thiazole (R04448, EC 2.7.1.50). Catalysed by thiamine-phosphate diphosphorylase / hydroxyethylthiazole kinase: TRUGW13939_06291.
* 4-Amino-5-hydroxymethyl-2-methylpyrimidine diphosphate + 4-Methyl-5-(2-phosphooxyethyl)thiazole => Thiamin monophosphate. 4-Amino-5-hydroxymethyl-2-methylpyrimidine diphosphate + 4-Methyl-5-(2-phosphooxyethyl)thiazole <=> Diphosphate + Thiamin monophosphate (R03223, EC 2.5.1.3). Catalysed by thiamine-phosphate diphosphorylase / hydroxyethylthiazole kinase: TRUGW13939_06291.
* Thiamin diphosphate => Thiamin triphosphate. Thiamin diphosphate + ADP <=> Thiamin triphosphate + AMP (R11319, EC 2.7.4.3). Catalysed by adenylate kinase: TRUGW13939_11494.
* [Enzyme]-cysteine + L-Cysteine => [Enzyme]-S-sulfanylcysteine. [Enzyme]-cysteine + L-Cysteine <=> [Enzyme]-S-sulfanylcysteine + L-Alanine (R07460, EC 2.8.1.7). Catalysed by cysteine desulfurase: TRUGW13939_04062.
